Oxidoreductases: acting on the CH-CH group of donors (EC 1.3) in the metabolic network rhea_STRR6 of Streptococcus pneumoniae (strain ATCC BAA-255 / R6)

- UDP-N-acetylmuramate dehydrogenase: UDP-N-acetyl-alpha-D-muramate + NADP(+) <=> NADPH + H(+) + UDP-N-acetyl-3-O-(1-carboxyvinyl)-alpha-D-glucosamine [generic compartment 1]. Genes: murB. EC 1.3.1.98
- dihydroorotate dehydrogenase (NAD(+)): NADH + H(+) + orotate <=> NAD(+) + (S)-dihydroorotate [generic compartment 1]. Genes: pyrD. EC 1.3.1.14
- dihydroorotate oxidase (fumarate): (S)-dihydroorotate + fumarate <=> orotate + succinate [generic compartment 1]. Genes: pyrDA. EC 1.3.98.1
